Chlorella Ohadii GEM (fayazsoleymani/c_ohadii_GEM): TCA cycle I (prokaryotic)
Organism: Chlorella ohadii
9 reactions and 18 genes.
The model file names no subsystems; reactions are grouped by the subsystem or pathway that their identifiers have in BiGG, VMH, KEGG or MetaCyc, so a group may be only a fragment of its pathway.

reaction | equation | compartment | EC | gene rule | PMID
RXN-8369: 1-18:3-2-18:2-monogalactosyldiacylglycerol desaturase | 1-18:3-2-18:2-monogalactosyldiacylglycerol + 2 Reduced-ferredoxins + 2 H+ + oxygen → 1-18:3-2-18:3-monogalactosyldiacylglycerol + 2 Oxidized-ferredoxins + 2 H2O | thylakoidPlastid | 1.14.99.35 | KAI7841385.1 | -
RXN-4313: N6-(Delta2-isopentenyl)-adenosine 5'-monophosphate phosphoribohydrolase | N6-(Delta2-isopentenyl)-adenosine 5'-monophosphate + H2O → CPD-15317 + N6-dimethylallyladenine | cytoplasm | - | KAI7839678.1 | -
RXN-12518: acyl-CoA oxidase;fatty-acyl coenzyme A oxidase | cis-5-enoyl-CoA + oxygen → trans-2-cis-5-dienoyl-CoA + hydrogen peroxide | peroxisome | 1.3.3.6 | KAI7838260.1 and KAI7838456.1 and KAI7839891.1 and KAI7841362.1 and KAI7841971.1 | -
3.2.1.130-RXN: glycoprotein endo-alpha-1,2-mannosidase | H2O + GlcMan9GlcNAc2-proteins → D-glucosyl-alpha(1rarr3)- alpha-D-mannose + Man8-GlcNAc2-protein-A123B12 | cytoplasm | 3.2.1.130 | KAI7837064.1 | -
2.5.1.46-RXN: spermidine:eIF5A lysine 4-aminobutyltransferase (propane-1,3-diamine-forming);deoxyhypusine synthase | EIF5A-LYSINE [cytoplasm] + spermidine [cytoplasm] + 2.12552e-05 prot_KAI7841107.1 [0] → propane-1,3-diamine [cytoplasm] + CPD-9973 [cytoplasm] + H+ [cytoplasm] | several | 2.5.1.46 | KAI7843986.1 | -
tRXN_C05759_mi_ch | 3-Oxotetradecanoyl-[acp] [mitochondrion] → 3-Oxotetradecanoyl-[acp] [chloroplast] | several | - | - | -
tRXN_GLYCEROL-3P_mi_ch | sn-glycerol 3-phosphate [mitochondrion] → sn-glycerol 3-phosphate [chloroplast] | several | - | - | - Closed in the default model.
R07762: 3oxoacyl-acp synthase (c18:0) | Malonyl-[acyl-carrier protein] + hexadecanoyl-acp → 3-oxo-stearoyl-ACPs + Acyl-carrier protein + CO2 | cytoplasm | - | KAI7840743.1 or (KAI7839836.1 and KAI7841988.1) or KAI7838733.1 or KAI7840744.1 or KAI7836640.1 or KAI7844434.1 | - Closed in the default model.
dRXN_GLYOHMETRANS-RXN_CYTOPLASM: serine hydroxymethyltransferase;5,10-methylenetetrahydrofolate:glycine hydroxymethyltransferase_cytoplasm | L-serine + THF-GLU-N → glycine + METHYLENE-THF-GLU-N + H2O | cytoplasm | - | KAI7836287.1 or KAI7844416.1 | - Closed in the default model.

Genes: KAI7841385.1, KAI7839678.1, KAI7838260.1, KAI7838456.1, KAI7839891.1, KAI7841362.1, KAI7841971.1, KAI7837064.1, KAI7843986.1, KAI7840743.1, KAI7839836.1, KAI7841988.1, KAI7838733.1, KAI7840744.1, KAI7836640.1, KAI7844434.1, KAI7836287.1, KAI7844416.1